One subsystem of EMBL GEMs Alteromonas confluentis KCTC 42603, a genome-scale metabolic model of Alteromonas confluentis KCTC 42603: 75 reactions and 5 genes.
The model file names no subsystems; reactions are grouped by the subsystem or pathway that their identifiers have in BiGG, VMH, KEGG or MetaCyc, so a group may be only a fragment of its pathway.

reaction | equation | compartment | EC | gene rule | PMID
3 hydroxyphenylacetic acid transport via diffusion extracellular to periplasm | 3 Hydroxyphenylacetic acid [extracellular space] <=> 3 Hydroxyphenylacetic acid [periplasm] | several | - | WP_070123453.1 | -
Acetoacetate transport via diffusion (extracellular to periplasm) | Acetoacetate [extracellular space] <=> Acetoacetate [periplasm] | several | - | - | -
Acetate transport via diffusion (extracellular to periplasm) | Acetate [extracellular space] <=> Acetate [periplasm] | several | - | WP_070123646.1 or WP_070124369.1 | -
Adenine transport via diffusion (extracellular to periplasm) | Adenine [extracellular space] <=> Adenine [periplasm] | several | - | - | -
L-alanine transport via diffusion (extracellular to periplasm) | L-Alanine [extracellular space] <=> L-Alanine [periplasm] | several | - | - | -
L-asparagine transport via diffusion (extracellular to periplasm) | L-Asparagine [extracellular space] <=> L-Asparagine [periplasm] | several | - | - | -
Arsenite transport via diffusion (extracellular to periplasm) | Arsenite [extracellular space] <=> Arsenite [periplasm] | several | - | - | -
Butyrate transport via diffusion (extracellular to periplasm) | Butyrate (n-C4:0) [extracellular space] <=> Butyrate (n-C4:0) [periplasm] | several | - | WP_070123646.1 or WP_070124369.1 | -
Calcium (Ca+2) transport via diffusion (extracellular to periplasm) | Calcium [extracellular space] <=> Calcium [periplasm] | several | 3.6.3.8 | WP_070123646.1 or WP_070124369.1 | -
Cadmium (Cd+2) transport via diffusion (extracellular to periplasm) | Cadmium [extracellular space] <=> Cadmium [periplasm] | several | - | WP_070123646.1 or WP_070124369.1 | -
Cellobiose transport transport via diffusion extracellular to periplasm | Cellobiose [extracellular space] <=> Cellobiose [periplasm] | several | - | WP_070123453.1 | -
Cellobiose transport via permease | Cellobiose [periplasm] => Cellobiose [cytosol] | several | - | - | -
Chloride (Cl-1) transport via diffusion (extracellular to periplasm) | Chloride [extracellular space] <=> Chloride [periplasm] | several | - | WP_070123646.1 or WP_070124369.1 | -
Chloramphenicol transport via diffusion (extracellular to periplasm) | Chloramphenicol [extracellular space] <=> Chloramphenicol [periplasm] | several | - | - | -
CO2 transport via diffusion (extracellular to periplasm) | CO2 [extracellular space] <=> CO2 [periplasm] | several | - | WP_070123646.1 or WP_070124369.1 | -
Cobalt (Co+2) transport via diffusion (extracellular to periplasm) | Co2+ [extracellular space] <=> Co2+ [periplasm] | several | - | WP_070123646.1 or WP_070124369.1 | -
Copper (Cu+2) transport via diffusion (extracellular to periplasm) | Cu2+ [extracellular space] <=> Cu2+ [periplasm] | several | - | WP_070123646.1 or WP_070124369.1 | -
Copper (Cu+1) transport via diffusion (extracellular to periplasm) | Cu+ [extracellular space] <=> Cu+ [periplasm] | several | - | WP_070123646.1 or WP_070124369.1 | -
Cyanate transport via diffusion (extracellular to periplasm) | Cyanate [extracellular space] <=> Cyanate [periplasm] | several | - | - | -
D-arabinose transport via diffusion (extracellular to periplasm) | D Arabinose [extracellular space] <=> D Arabinose [periplasm] | several | - | WP_070123453.1 | -
Decanoate transport via diffusion (extracellular to periplasm) | Decanoate (n-C10:0) [extracellular space] <=> Decanoate (n-C10:0) [periplasm] | several | - | - | -
Doxorubicin transport via diffusion (extracellular to periplasm) | Doxorubicin [extracellular space] <=> Doxorubicin [periplasm] | several | - | - | -
Ethanol transport via diffusion (extracellular to periplasm) | Ethanol [extracellular space] <=> Ethanol [periplasm] | several | - | WP_070123646.1 or WP_070124369.1 | -
Iron (II) transport via diffusion (extracellular to periplasm) | Fe2+ [extracellular space] <=> Fe2+ [periplasm] | several | - | WP_070123646.1 or WP_070124369.1 | -
Iron (III) transport via diffusion (extracellular to periplasm) | Fe3+ [extracellular space] <=> Fe3+ [periplasm] | several | - | WP_070123646.1 or WP_070124369.1 | -
Formate transport via diffusion (extracellular to periplasm) | Formate [extracellular space] <=> Formate [periplasm] | several | - | WP_070123646.1 or WP_070124369.1 | -
D-fructose transport via diffusion (extracellular to periplasm) | D-Fructose [extracellular space] <=> D-Fructose [periplasm] | several | - | - | -
L-fucose transport via diffusion (extracellular to periplasm) | L-Fucose [extracellular space] <=> L-Fucose [periplasm] | several | - | - | -
Fusidic acid transport via diffusion (extracellular to periplasm) | Fusidic acid [extracellular space] <=> Fusidic acid [periplasm] | several | - | - | -
Glycero-3-phosphocholine transport via diffusion (extracellular to periplasm) | Sn-Glycero-3-phosphocholine [extracellular space] <=> Sn-Glycero-3-phosphocholine [periplasm] | several | - | - | -
Glycero-3-phosphoethanolamine transport via diffusion (extracellular to periplasm) | Sn-Glycero-3-phosphoethanolamine [extracellular space] <=> Sn-Glycero-3-phosphoethanolamine [periplasm] | several | - | - | -
Glycero-3-phospho-1-inositol transport via diffusion (extracellular to periplasm) | Sn-Glycero-3-phospho-1-inositol [extracellular space] <=> Sn-Glycero-3-phospho-1-inositol [periplasm] | several | - | - | -
D-galactarte transport via diffusion (extracellular to periplasm) | D-Galactarate [extracellular space] <=> D-Galactarate [periplasm] | several | - | - | -
D-galacturonate transport via diffusion (extracellular to periplasm) | D-Galacturonate [extracellular space] <=> D-Galacturonate [periplasm] | several | - | WP_070123646.1 or WP_070124369.1 | -
D-glucarate transport via diffusion (extracellular to periplasm) | D-Glucarate [extracellular space] <=> D-Glucarate [periplasm] | several | - | - | -
Glucose transport via diffusion (extracellular to periplasm) | D-Glucose [extracellular space] <=> D-Glucose [periplasm] | several | - | WP_083273154.1 | -
D-glucuronat transport via diffusion (extracellular to periplasm) | D-Glucuronate [extracellular space] <=> D-Glucuronate [periplasm] | several | - | WP_070123646.1 or WP_070124369.1 | -
L-glutamine transport via diffusion (extracellular to periplasm) | L-Glutamine [extracellular space] <=> L-Glutamine [periplasm] | several | - | - | -
D-glycerate transport via diffusion (extracellular to periplasm) | (R)-Glycerate [extracellular space] <=> (R)-Glycerate [periplasm] | several | - | - | -
Glycerol transport via diffusion (extracellular to periplasm) | Glycerol [extracellular space] <=> Glycerol [periplasm] | several | - | WP_070123646.1 or WP_070124369.1 or WP_083273154.1 | -
Glycine transport via diffusion (extracellular to periplasm) | Glycine [extracellular space] <=> Glycine [periplasm] | several | - | - | -
H2O transport via diffusion (extracellular to periplasm) | H2O [extracellular space] <=> H2O [periplasm] | several | - | WP_070123646.1 or WP_070124369.1 or WP_070126872.1 (can also be spontaneous) | -
H2s transport via diffusion (extracellular to periplasm) | Hydrogen sulfide [extracellular space] <=> Hydrogen sulfide [periplasm] | several | - | - | -
Hydrogen transport via diffusion (extracellular to periplasm) | H2 [extracellular space] <=> H2 [periplasm] | several | - | WP_070123646.1 or WP_070124369.1 | -
Proton transport via diffusion (extracellular to periplasm) | H+ [extracellular space] <=> H+ [periplasm] | several | - | WP_070123646.1 or WP_070124369.1 | -
Hypoxanthine transport via diffusion (extracellular to periplasm) | Hypoxanthine [extracellular space] <=> Hypoxanthine [periplasm] | several | - | WP_070123646.1 or WP_070124369.1 | -
L-isoleucine transport via diffusion (extracellular to periplasm) | L-Isoleucine [extracellular space] <=> L-Isoleucine [periplasm] | several | - | WP_070123646.1 or WP_070124369.1 | -
Potassium transport via diffusion (extracellular to periplasm) | Potassium [extracellular space] <=> Potassium [periplasm] | several | - | WP_070123646.1 or WP_070124369.1 | -
L-alanyl-D-glutamate transport via diffusion (extracellular to periplasm) | L-alanine-D-glutamate [extracellular space] <=> L-alanine-D-glutamate [periplasm] | several | - | - | -
L-leucine transport via diffusion (extracellular to periplasm) | L-Leucine [extracellular space] <=> L-Leucine [periplasm] | several | - | WP_070123646.1 or WP_070124369.1 | -
L-lysine transport via diffusion (extracellular to periplasm) | L-Lysine [extracellular space] <=> L-Lysine [periplasm] | several | - | WP_070123646.1 or WP_070124369.1 | -
Methanol transport via diffusion (extracellular to periplasm) | Methanol [extracellular space] <=> Methanol [periplasm] | several | - | WP_070123646.1 or WP_070124369.1 | -
Magnesium (Mg+2) transport via diffusion (extracellular to periplasm) | Magnesium [extracellular space] <=> Magnesium [periplasm] | several | - | WP_070123646.1 or WP_070124369.1 | -
Minocycline transport via diffusion (extracellular to periplasm) | Minocycline [extracellular space] <=> Minocycline [periplasm] | several | - | - | -
Manganese (Mn+2) transport via diffusion (extracellular to periplasm) | Mn2+ [extracellular space] <=> Mn2+ [periplasm] | several | - | WP_070123646.1 or WP_070124369.1 | -
Molybdate transport via diffusion (extracellular to periplasm) | Molybdate [extracellular space] <=> Molybdate [periplasm] | several | - | WP_070123646.1 or WP_070124369.1 | -
Sodium transport via diffusion (extracellular to periplasm) | Sodium [extracellular space] <=> Sodium [periplasm] | several | - | WP_070123646.1 or WP_070124369.1 | -
Ammonia transport via diffusion (extracellular to periplasm) | Ammonium [extracellular space] <=> Ammonium [periplasm] | several | - | WP_070123646.1 or WP_070124369.1 (can also be spontaneous) | -
Nickel transport via diffusion (extracellular to periplasm) | Nickel [extracellular space] <=> Nickel [periplasm] | several | - | WP_070123646.1 or WP_070124369.1 | -
Nitrite transport via diffusion (extracellular to periplasm) | Nitrite [extracellular space] <=> Nitrite [periplasm] | several | - | WP_070123646.1 or WP_070124369.1 | -
Nitrate transport via diffusion (extracellular to periplasm) | Nitrate [extracellular space] <=> Nitrate [periplasm] | several | - | WP_070123646.1 or WP_070124369.1 | -
Octanoate transport via diffusion (extracellular to periplasm) | Octanoate (n-C8:0) [extracellular space] <=> Octanoate (n-C8:0) [periplasm] | several | - | - | -
Phosphate transport via diffusion (extracellular to periplasm) | Phosphate [extracellular space] <=> Phosphate [periplasm] | several | - | WP_070123646.1 or WP_070124369.1 | -
Propionate transport via diffusion | Propionate (n-C3:0) [extracellular space] <=> Propionate (n-C3:0) [periplasm] | several | - | WP_070123646.1 or WP_070124369.1 | -
3-phenylpropionate transport via diffusion (extracellular to periplasm) | Phenylpropanoate [extracellular space] <=> Phenylpropanoate [periplasm] | several | - | - | -
L-Prolinylglycine transport via diffusion (extracellular to periplasm) | L-Prolinylglycine [extracellular space] <=> L-Prolinylglycine [periplasm] | several | - | - | -
Pyruvate transport via diffusion (extracellular to periplasm) | Pyruvate [extracellular space] <=> Pyruvate [periplasm] | several | - | WP_070123646.1 or WP_070124369.1 | -
Sulfite transport via diffusion (extracellular to periplasm) | Sulfite [extracellular space] <=> Sulfite [periplasm] | several | - | WP_070123646.1 or WP_070124369.1 | -
Sulfate transport via diffusion (extracellular to periplasm) | Sulfate [extracellular space] <=> Sulfate [periplasm] | several | - | WP_070123646.1 or WP_070124369.1 | -
Taurine transport via diffusion (extracellular to periplasm) | Taurine [extracellular space] <=> Taurine [periplasm] | several | - | WP_070123646.1 or WP_070124369.1 | -
Trehalose transport via diffusion (extracellular to periplasm) | Trehalose [extracellular space] <=> Trehalose [periplasm] | several | - | - | -
Thiosulfate transport via diffusion (extracellular to periplasm) | Thiosulfate [extracellular space] <=> Thiosulfate [periplasm] | several | - | WP_070123646.1 or WP_070124369.1 | -
Tetracycline transport via diffusion (extracellular to periplasm) | Tetracycline [extracellular space] <=> Tetracycline [periplasm] | several | - | - | -
L-valine transport via diffusion (extracellular to periplasm) | L-Valine [extracellular space] <=> L-Valine [periplasm] | several | - | WP_070123646.1 or WP_070124369.1 | -
Zinc (Zn+2) transport via diffusion (extracellular to periplasm) | Zinc [extracellular space] <=> Zinc [periplasm] | several | - | WP_070123646.1 or WP_070124369.1 | -

Subsystem: Transport, Outer Membrane Porin